Pyruvate fermentation in Pseudoselenomonas caprae

Class: Fermentation. Proteins placed by automatic annotation (unreviewed entries).

Sub-pathway: formate from pyruvate
Step 1 of 1: formate C-acetyltransferase (EC 2.3.1.54). Genes: pflB (FZ041_03580, A0A5D6WQ27)
  formate + acetyl-CoA = pyruvate + CoA [RHEA:11844]
